A KEGG organism pathway
Organism: Arcobacter ellisii (Prokaryotes > Bacteria > Campylobacterota > Arcobacter)
Genes are placed on KEGG's reference pathway by orthology. The organism may not use every step.

[Genes]
- AELL_1015: short-chain dehydrogenase/reductase [K00076; EC 1.1.1.159]

The pathway described above: Secondary bile acid biosynthesis - Arcobacter ellisii
KEGG pathway aell00121
Class: Metabolism > Lipid metabolism
